EMBL GEMs Devosia soli GH2 10: Pentose phosphate pathway
Organism: Devosia soli GH2 10
11 reactions and 15 genes.
The model file names no subsystems; reactions are grouped by the subsystem or pathway that their identifiers have in BiGG, VMH, KEGG or MetaCyc, so a group may be only a fragment of its pathway.

1. Glucose 6-phosphate dehydrogenase (G6PDH2r), EC 1.1.1.49
   D-Glucose 6-phosphate + NADP+ ⇌ 6-phospho-D-glucono-1,5-lactone + H+ + NADPH  (cytosol)
   Genes: WP_046144388.1 or WP_046144827.1

2. 6-phosphogluconolactonase (PGL), EC 3.1.1.31
   6-phospho-D-glucono-1,5-lactone + H2O → 6-Phospho-D-gluconate + H+  (cytosol)
   Genes: WP_046142402.1 or WP_046144387.1

3. 6-phosphogluconate dehydratase (EDD), EC 4.2.1.12
   6-Phospho-D-gluconate → 2-Dehydro-3-deoxy-D-gluconate 6-phosphate + H2O  (cytosol)
   Genes: WP_046144386.1

4. 2-dehydro-3-deoxy-phosphogluconate aldolase (EDA), EC 4.1.2.55
   2-Dehydro-3-deoxy-D-gluconate 6-phosphate → Glyceraldehyde 3-phosphate + Pyruvate  (cytosol)
   Genes: WP_046144152.1

5. Transaldolase (TALA), EC 2.2.1.2
   Glyceraldehyde 3-phosphate + Sedoheptulose 7-phosphate ⇌ D-Erythrose 4-phosphate + D-Fructose 6-phosphate  (cytosol)
   Genes: WP_046144426.1

6. Transketolase (TKT2), EC 2.2.1.1
   D-Erythrose 4-phosphate + D-Xylulose 5-phosphate ⇌ D-Fructose 6-phosphate + Glyceraldehyde 3-phosphate  (cytosol)
   Genes: WP_046144853.1 or (WP_046141012.1 and WP_083982259.1) or (WP_046141012.1 and WP_083982315.1)

7. Transketolase (TKT1), EC 2.2.1.1
   Alpha-D-Ribose 5-phosphate + D-Xylulose 5-phosphate ⇌ Glyceraldehyde 3-phosphate + Sedoheptulose 7-phosphate  (cytosol)
   Genes: WP_046144853.1 or (WP_046141012.1 and WP_083982259.1) or (WP_046141012.1 and WP_083982315.1)

8. Phosphogluconate dehydrogenase (GND), EC 1.1.1.44
   6-Phospho-D-gluconate + NADP+ → CO2 + NADPH + D-Ribulose 5-phosphate  (cytosol)
   Genes: WP_046141896.1 or WP_046144828.1

9. Ribulose 5-phosphate 3-epimerase (RPE), EC 5.1.3.1
   D-Ribulose 5-phosphate ⇌ D-Xylulose 5-phosphate  (cytosol)
   Genes: WP_046141911.1

10. Glucose 6 phosphate isomerase (G6PI), EC 5.3.1.9
   D-Glucose 6-phosphate ⇌ Beta D glucose 6 phosphate  (cytosol)
   Genes: WP_046141816.1

11. Beta-D-Glucose-6-phosphate NADP+ 1-oxoreductase (G6PBDH), EC 1.1.1.49
   NADP+ + Beta D glucose 6 phosphate → 6-phospho-D-glucono-1,5-lactone + H+ + NADPH  (cytosol)
   Genes: WP_046144388.1